Organism: Thiothrix nivea DSM 5205. Proteins placed by automatic annotation (unreviewed entries).

Sub-pathway: D-glycero-alpha-D-manno-heptose 7-phosphate and D-glycero-beta-D-manno-heptose 7-phosphate from sedoheptulose 7-phosphate
Step 1 of 1: D-sedoheptulose-7-phosphate isomerase (EC 5.3.1.28). Genes: gmhA (Thini_3135, A0A656HFE9)
  2 D-sedoheptulose 7-phosphate = D-glycero-alpha-D-manno-heptose 7-phosphate + D-glycero-beta-D-manno-heptose 7-phosphate [RHEA:27489]

Pathway: D-glycero-D-manno-heptose 7-phosphate biosynthesis (carbohydrate biosynthesis) in Thiothrix nivea DSM 5205.
